# Non-small cell lung cancer - Marmota marmota marmota (Alpine marmot)
KEGG pathway mmma05223
Organism: Marmota marmota marmota (Alpine marmot) (Eukaryotes > Animals > Mammals > Rodents)
Genes are placed on KEGG's reference pathway by orthology. The organism may not use every step.
Class: Human Diseases > Cancer: specific types

Lung cancer is a leading cause of cancer death among men and women in industrialized countries. Non-small-cell lung cancer (NSCLC) accounts for approximately 85% of lung cancer and represents a heterogeneous group of cancers, consisting mainly of squamous cell (SCC), adeno (AC) and large-cell carcinoma. Molecular mechanisms altered in NSCLC include activation of oncogenes, such as K-RAS, EGFR and EML4-ALK, and inactivation of tumorsuppressor genes, such as p53, p16INK4a, RAR-beta, and RASSF1. Point mutations within the K-RAS gene inactivate GTPase activity and the p21-RAS protein continuously transmits growth signals to the nucleus. Mutations or overexpression of EGFR leads to a proliferative advantage. EML4-ALK fusion leads to constitutive ALK activation, which causes cell proliferation, invasion, and inhibition of apoptosis. Inactivating mutation of p53 can lead to more rapid proliferation and reduced apoptosis. The protein encoded by the p16INK4a inhibits formation of CDK-cyclin-D complexes by competitive binding of CDK4 and CDK6. Loss of p16INK4a expression is a common feature of NSCLC. RAR-beta is a nuclear receptor that bears vitamin-A-dependent transcriptional activity. RASSF1A is able to form heterodimers with Nore-1, an RAS effector.Therefore loss of RASSF1A might shift the balance of RAS activity towards a growth-promoting effect.

## Interactions and regulation (reference wiring, genes placed by orthology)
- Retinoate/9-cis-Retinoic acid has lost its interaction with the complex of Rarb + Rxra/Rxrb/Rxrg.
- The complex of Rassf1 + Rassf5 has lost its interaction with Stk4.
- 107147876 [CDKN2A] has lost its interaction with the complex of Cdk4/Cdk6 + Ccnd1.
- The complex of Cdk4/Cdk6 + Ccnd1 phosphorylates Rb1.
- Kras activates Rassf1, Pik3cb group (Pik3cb, Pik3ca, Pik3cd, Pik3r1, Pik3r3, Pik3r2) and Braf/Raf1/Araf.
- Rassf1 binds Rassf5.
- Rassf1 has lost its interaction with Ccnd1.
- Pik3cb group activates Phosphatidylinositol-3,4,5-trisphosphate.
- Phosphatidylinositol-3,4,5-trisphosphate activates Akt3/Akt1/Akt2 and Pdpk1.
- Pdpk1 activates Akt3/Akt1/Akt2 by phosphorylation.
- Akt3/Akt1/Akt2 inhibits Bad, Casp9 and Foxo3 by phosphorylation.
- Braf/Raf1/Araf activates Map2k1/Map2k2 by phosphorylation.
- Map2k1/Map2k2 activates Mapk3/Mapk1 by phosphorylation.
- Mapk3/Mapk1 induces expression of Ccnd1.
- E2f1/E2f2/E2f3 dissociates from Rb1.
- Egf activates Egfr and Erbb2.
- Erbb2 activates Grb2 and Pik3cb/Pik3ca/Pik3cd.
- Erbb2 activates Plcg1/Plcg2 by phosphorylation.
- Grb2 activates Sos1/Sos2.
- Sos1/Sos2 activates Hras/Kras/Nras.
- Hras/Kras/Nras activates Braf/Raf1/Araf.
- Plcg1/Plcg2 activates Calcium cation and Diacylglycerol.
- Diacylglycerol activates Prkca/Prkcb/Prkcg.
- Prkca/Prkcb/Prkcg activates Braf/Raf1/Araf.
- Calcium cation activates Prkca/Prkcb/Prkcg.
- Pik3cb/Pik3ca/Pik3cd activates Phosphatidylinositol-3,4,5-trisphosphate.
- Egfr activates Grb2 and Pik3cb/Pik3ca/Pik3cd.
- Egfr activates Plcg1/Plcg2 by phosphorylation.
- Tgfa activates Egfr and Erbb2.
- Hgf activates Met.
- Met activates Grb2 and Pik3cb/Pik3ca/Pik3cd.
- Tp53 has lost its interaction with Cdkn1a, Gadd45a/Gadd45b/Gadd45g, Bax, Bak1, Ddb2 and Polk.
- Eml4/Alk activates Pik3cb/Pik3ca/Pik3cd and Jak3.
- Eml4/Alk indirectly activates Hras/Kras/Nras.
- Jak3 activates Stat3/Stat5a/107150572 [STAT5B] by phosphorylation.
- Kif5c group (Kif5c, Kif5a, Kif5b, Ret) is linked to Hras/Kras/Nras (relation type not given).

## Genes
- Pik3cb (107143149): phosphatidylinositol 4,5-bisphosphate 3-kinase catalytic subunit beta isoform isoform X1 [K00922; EC 2.7.1.153]
- Pik3ca (107149519): phosphatidylinositol 4,5-bisphosphate 3-kinase catalytic subunit alpha isoform [K00922; EC 2.7.1.153]
- Pik3cd (107155522): phosphatidylinositol 4,5-bisphosphate 3-kinase catalytic subunit delta isoform isoform X1 [K00922; EC 2.7.1.153]
- Plcg1 (107138082): 1-phosphatidylinositol 4,5-bisphosphate phosphodiesterase gamma-1 [K01116; EC 3.1.4.11]
- Fhit (107149709): bis(5'-adenosyl)-triphosphatase [K01522; EC 3.6.1.29]
- Cdk4 (107140113): cyclin-dependent kinase 4 [K02089; EC 2.7.11.22]
- Cdk6 (107160066): cyclin-dependent kinase 6 [K02091; EC 2.7.11.22]
- Bad (107135974): bcl2-associated agonist of cell death [K02158]
- Bax (107151268): apoptosis regulator BAX isoform X1 [K02159]
- Pik3r1 (107139438): phosphatidylinositol 3-kinase regulatory subunit alpha isoform X2 [K02649]
- Pik3r3 (107141811): phosphatidylinositol 3-kinase regulatory subunit gamma [K02649]
- Pik3r2 (107145061): phosphatidylinositol 3-kinase regulatory subunit beta [K02649]
- Prkca (107158309): protein kinase C alpha type [K02677; EC 2.7.11.13]
- Hras (107157108): GTPase HRas isoform X1 [K02833]
- Sos1 (107137015): son of sevenless homolog 1 [K03099]
- Sos2 (107143517): son of sevenless homolog 2 [K03099]
- Polk (107152268): DNA polymerase kappa isoform X1 [K03511; EC 2.7.7.7]
- Egf (107141390): LOW QUALITY PROTEIN: pro-epidermal growth factor [K04357]
- Egfr (107146095): epidermal growth factor receptor isoform X1 [K04361; EC 2.7.10.1]
- Grb2 (107157785): growth factor receptor-bound protein 2 [K04364]
- Braf (107149118): serine/threonine-protein kinase B-raf isoform X7 [K04365; EC 2.7.11.1]
- Raf1 (107150090): RAF proto-oncogene serine/threonine-protein kinase isoform X2 [K04366; EC 2.7.11.1]
- Map2k1 (107138000): dual specificity mitogen-activated protein kinase kinase 1 isoform X1 [K04368; EC 2.7.12.2]
- Map2k2 (107157283): dual specificity mitogen-activated protein kinase kinase 2 [K04369; EC 2.7.12.2]
- Mapk3 (107146562): mitogen-activated protein kinase 3 [K04371; EC 2.7.11.24]
- Mapk1 (107154676): mitogen-activated protein kinase 1 [K04371; EC 2.7.11.24]
- Casp9 (107142215): caspase-9 [K04399; EC 3.4.22.62]
- Gadd45a (107146405): growth arrest and DNA damage-inducible protein GADD45 alpha [K04402]
- Gadd45b (107157267): growth arrest and DNA damage-inducible protein GADD45 beta [K04402]
- Gadd45g (107157608): growth arrest and DNA damage-inducible protein GADD45 gamma [K04402]
- Stk4 (107136512): serine/threonine-protein kinase 4 isoform X1 [K04411]
- Tp53 (107158007): cellular tumor antigen p53 [K04451]
- Akt3 (107140468): RAC-gamma serine/threonine-protein kinase isoform X2 [K04456; EC 2.7.11.1]
- Akt1 (107151082): RAC-alpha serine/threonine-protein kinase isoform X1 [K04456; EC 2.7.11.1]
- Akt2 (107151462): RAC-beta serine/threonine-protein kinase isoform X1 [K04456; EC 2.7.11.1]
- Ccnd1 (107156886): G1/S-specific cyclin-D1 [K04503]
- Stat3 (107150570): signal transducer and activator of transcription 3 isoform X1 [K04692]
- Erbb2 (107160020): receptor tyrosine-protein kinase erbB-2 [K05083; EC 2.7.10.1]
- Met (107144489): hepatocyte growth factor receptor isoform X1 [K05099; EC 2.7.10.1]
- Alk (107137383): ALK tyrosine kinase receptor [K05119; EC 2.7.10.1]
- Ret (107153442): proto-oncogene tyrosine-protein kinase receptor Ret isoform X1 [K05126; EC 2.7.10.1]
- Hgf (107144587): hepatocyte growth factor isoform X1 [K05460]
- Plcg2 (107150868): 1-phosphatidylinositol 4,5-bisphosphate phosphodiesterase gamma-2 isoform X2 [K05859; EC 3.1.4.11]
- Pdpk1 (107146703): 3-phosphoinositide-dependent protein kinase 1 [K06276; EC 2.7.11.1]
- Rb1 (107141039): retinoblastoma-associated protein isoform X2 [K06618]
- E2f3 (107149286): transcription factor E2F3 [K06620]
- 107147876: cyclin-dependent kinase 4 inhibitor B-like [K06621]
- Cdkn1a (107143854): cyclin-dependent kinase inhibitor 1 [K06625]
- Kras (107152729): GTPase KRas isoform X1 [K07827]
- Nras (107156178): GTPase NRas [K07828]
- Rassf5 (107140609): ras association domain-containing protein 5 isoform X1 [K08015]
- Rxra (107159163): retinoic acid receptor RXR-alpha isoform X1 [K08524]
- Rxrb (107143792): LOW QUALITY PROTEIN: retinoic acid receptor RXR-beta [K08525]
- Rxrg (107147439): retinoic acid receptor RXR-gamma isoform X3 [K08526]
- Rarb (107145546): retinoic acid receptor beta isoform X2 [K08528]
- Tgfa (107137192): protransforming growth factor alpha isoform X1 [K08774]
- Araf (107144326): serine/threonine-protein kinase A-Raf isoform X1 [K08845; EC 2.7.11.1]
- E2f2 (107141554): transcription factor E2F2 isoform X1 [K09389]
- Foxo3 (107154329): forkhead box protein O3 [K09408]
- Rassf1 (107143448): ras association domain-containing protein 1 isoform X2 [K09850]
- Ddb2 (107135807): DNA damage-binding protein 2 isoform X1 [K10140]
- Kif5c (107136617): LOW QUALITY PROTEIN: kinesin heavy chain [K10396; EC 5.6.1.3]
- Kif5a (107140127): kinesin heavy chain isoform X2 [K10396; EC 5.6.1.3]
- Kif5b (107140244): kinesin-1 heavy chain [K10396; EC 5.6.1.3]
- Jak3 (107145057): tyrosine-protein kinase JAK3 isoform X1 [K11218; EC 2.7.10.2]
- Stat5a (107150571): signal transducer and activator of transcription 5A isoform X1 [K11223]
- 107150572: signal transducer and activator of transcription 5B isoform X1 [K11224]
- Bak1 (107143808): bcl-2 homologous antagonist/killer [K14021]
- Eml4 (107137329): echinoderm microtubule-associated protein-like 4 isoform X2 [K15420]
- E2f1 (107140105): transcription factor E2F1 [K17454]
- Prkcb (107146552): protein kinase C beta type isoform X1 [K19662; EC 2.7.11.13]
- Prkcg (107158898): protein kinase C gamma type [K19663; EC 2.7.11.13]
